Pathway: Protein export - Staphylothermus marinus
KEGG pathway smr03060
Organism: Staphylothermus marinus (Prokaryotes > Archaea > Thermoproteota > Staphylothermus)
Derived from the reference map by orthology, which does not show that the pathway is active here.
Class: Genetic Information Processing > Folding, sorting and degradation

Genes:
Smar_1042: protein translocase subunit secY/sec61 alpha [K03076]
Smar_0772: signal recognition particle subunit FFH/SRP54 (srp54) [K03106; EC 3.6.5.4]
ffs (Smar_R0021): SRP RNA; RNA component of signal recognition particle [K01983]
Smar_1091: signal recognition particle-docking protein FtsY [K03110]
Smar_1248: signal recognition particle, subunit SRP19 (srp19) [K03105]
Smar_0147: Anion-transporting ATPase [K01551; EC 7.3.2.7, 7.3.-.-]
Smar_1272: peptidase S26B, signal peptidase [K13280; EC 3.4.21.89]
